L-lysine biosynthesis via DAP pathway in Deinococcus reticulitermitis

Class: Amino-acid biosynthesis. Proteins placed by automatic annotation (unreviewed entries).

Sub-pathway: (S)-tetrahydrodipicolinate from L-aspartate
Step 1 of 4: aspartate kinase (EC 2.7.2.4). Genes: SAMN04488058_11215 (A0A1H7A6X6)
  L-aspartate + ATP = 4-phospho-L-aspartate + ADP [RHEA:23776]
Step 2 of 4: aspartate-semialdehyde dehydrogenase (EC 1.2.1.11). Genes: asd (SAMN04488058_11837, A0A1H7BJ41)
  L-aspartate 4-semialdehyde + phosphate + NADP(+) = 4-phospho-L-aspartate + NADPH + H(+) [RHEA:24284]

Sub-pathway: L-lysine from DL-2,6-diaminopimelate
Step 1 of 1: diaminopimelate decarboxylase (EC 4.1.1.20). Genes: lysA (SAMN04488058_103146, A0A1H6VER1)
  meso-2,6-diaminopimelate + H(+) = L-lysine + CO2 [RHEA:15101]
